Organism: Bipolaris victoriae FI3. Proteins placed by automatic annotation (unreviewed entries).

Member: purine-nucleoside phosphorylase (EC 2.4.2.1). Genes: COCVIDRAFT_106915 (W7E7M8)
  a purine D-ribonucleoside + phosphate = a purine nucleobase + alpha-D-ribose 1-phosphate [RHEA:19805]

Pathway: purine nucleoside salvage (purine metabolism) in Bipolaris victoriae FI3.
